# Polycomb repressive complex - Ruditapes philippinarum (Manila clam)
KEGG pathway rphi03083
Organism: Ruditapes philippinarum (Manila clam) (Eukaryotes > Animals > other Protostomes > Mollusks)
Genes are placed on KEGG's reference pathway by orthology. The organism may not use every step.
Class: Genetic Information Processing > Chromosome

## Genes
132732154: histone-lysine N-methyltransferase EZH2-like [K11430; EC 2.1.1.356]
132732499: LOW QUALITY PROTEIN: histone-lysine N-methyltransferase EZH2-like [K11430; EC 2.1.1.356]
132716793: polycomb protein EED-like [K11462]
132743836: polycomb protein suz12-like [K11463]
132757407: histone-binding protein RBBP4 [K10752]
132736628: zinc finger protein AEBP2-like isoform X1 [K17452]
132722035: ubiquitin carboxyl-terminal hydrolase BAP1-like isoform X1 [K08588; EC 3.4.19.12]
132754391: UDP-N-acetylglucosamine--peptide N-acetylglucosaminyltransferase 110 kDa subunit-like isoform X1 [K09667; EC 2.4.1.255]
132754392: UDP-N-acetylglucosamine--peptide N-acetylglucosaminyltransferase 110 kDa subunit-like [K09667; EC 2.4.1.255]
132728585: fibrous sheath CABYR-binding protein-like [K14966]
132755337: transcriptional repressor protein YY1-like isoform X1 [K09201]
132759694: forkhead box protein K2-like isoform X1 [K09404]
132734734: E3 ubiquitin-protein ligase RING2-like [K10695; EC 2.3.2.27]
132759530: sex comb on midleg-like protein 2 [K11461]
132714076: ubiquitin-conjugating enzyme E2-17 kDa-like isoform X1 [K06689; EC 2.3.2.23]
[EC:2.3.2.23]
132716874: ubiquitin-conjugating enzyme E2-17 kDa-like [K06689; EC 2.3.2.23]
132716876: ubiquitin-conjugating enzyme E2-17 kDa-like [K06689; EC 2.3.2.23]
132751000: ubiquitin carboxyl-terminal hydrolase 45-like [K11844; EC 3.4.19.12]
132746891: RING1 and YY1-binding protein-like [K11468]
132753191: RING1 and YY1-binding protein-like [K11468]
132729128: polycomb group RING finger protein 1-like [K11487]
132752275: polycomb group RING finger protein 1-like [K11487]
132742895: lysine-specific demethylase 2A-like isoform X1 [K10276; EC 1.14.11.27]
132718064: S-phase kinase-associated protein 1 isoform X1 [K03094]
132719348: polycomb group RING finger protein 3-like [K11488]
132741317: polycomb group RING finger protein 3-like [K11488]
132738793: casein kinase II subunit beta [K03115]
132742156: autism susceptibility gene 2 protein-like isoform X1 [K23214]
132742631: LOW QUALITY PROTEIN: DDB1- and CUL4-associated factor 7-like [K11805]
132757156: testis-expressed protein 10 homolog [K14827]
132717207: CREB-binding protein-like isoform X1 [K04498; EC 2.3.1.48]
132738174: transcription factor Dp-2-like [K04683]
132721880: protein max-like isoform X1 [K04453]
132724306: LOW QUALITY PROTEIN: lethal(3)malignant brain tumor-like protein 3 [K24387]
132746834: chromobox protein homolog 1-like isoform X1 [K11586]
132750537: WD repeat-containing protein 5-like [K14963]
132754422: WD repeat-containing protein 5 [K14963]
132713003: LOW QUALITY PROTEIN: probable histone deacetylase 1-B [K06067; EC 3.5.1.98]
132748703: LOW QUALITY PROTEIN: histone deacetylase 1-like [K06067; EC 3.5.1.98]
